L-leucine biosynthesis in Coleofasciculus chthonoplastes PCC 7420

Class: Amino-acid biosynthesis. Proteins placed by automatic annotation (unreviewed entries).

Sub-pathway: L-leucine from 3-methyl-2-oxobutanoate
Step 1 of 4: 2-isopropylmalate synthase (EC 2.3.3.13). Genes: leuA (MC7420_2078, B4VRZ4)
  3-methyl-2-oxobutanoate + acetyl-CoA + H2O = (2S)-2-isopropylmalate + CoA + H(+) [RHEA:21524]
Step 2 of 4: 3-isopropylmalate dehydratase (EC 4.2.1.33). Genes: MC7420_2583 (B4VYM6)
  (2R,3S)-3-isopropylmalate = (2S)-2-isopropylmalate [RHEA:32287]
Step 3 of 4: 3-isopropylmalate dehydrogenase (EC 1.1.1.85). Genes: leuB (MC7420_1632, B4W324)
  (2R,3S)-3-isopropylmalate + NAD(+) = 4-methyl-2-oxopentanoate + CO2 + NADH [RHEA:32271]
Step 4 of 4: branched-chain-amino-acid transaminase (EC 2.6.1.42). Genes: ilvE (MC7420_3434, B4W398)
  L-leucine + 2-oxoglutarate = 4-methyl-2-oxopentanoate + L-glutamate [RHEA:18321]
  L-isoleucine + 2-oxoglutarate = (S)-3-methyl-2-oxopentanoate + L-glutamate [RHEA:24801]
  L-valine + 2-oxoglutarate = 3-methyl-2-oxobutanoate + L-glutamate [RHEA:24813]
